Xylan degradation in Gracilibacillus oryzae

Class: Glycan degradation. Proteins placed by automatic annotation (unreviewed entries).

Other members. Genes: F9U64_13580 (A0A7C8GS71)
